Organism: Marchantia polymorpha
Source: MapMan bin assignment (PLAZA 5.0)

Genes assigned to this bin (1):
- Mapoly0020s0160

MapMan bin: Protein homeostasis > ubiquitin-proteasome system > ubiquitin-fold protein conjugation > Cullin-based ubiquitylation complexes > CUL4-DDB1 E3 ubiquitin ligase complexes > substrate adaptor activities > substrate adaptor (OZS3)
Identifier: 19.2.2.8.3.4.1
Parent bin: Protein homeostasis > ubiquitin-proteasome system > ubiquitin-fold protein conjugation > Cullin-based ubiquitylation complexes > CUL4-DDB1 E3 ubiquitin ligase complexes > substrate adaptor activities
